Protein homeostasis > ubiquitin-proteasome system > membrane-associated protein degradation > chloroplast-associated protein degradation (CHLORAD) > E3 ubiquitin protein ligase (SP1)
Acer truncatum, MapMan bin assignment (PLAZA 5.0)

Identifier: 19.2.4.3.1
Parent bin: Protein homeostasis > ubiquitin-proteasome system > membrane-associated protein degradation > chloroplast-associated protein degradation (CHLORAD)

Genes assigned to this bin (2):
- Atru.chr5.1347
- Atru.chr9.1958
